Pathway: Carbon fixation in photosynthetic organisms - Aquimarina besae
KEGG pathway abez00710
Organism: Aquimarina besae (Prokaryotes > Bacteria > Bacteroidota > Aquimarina)
Derived from the reference map by orthology, which does not show that the pathway is active here.
Only part of this genome's gene assignments is listed here.
Class: Metabolism > Energy metabolism

Reductive pentose phosphate cycle (Calvin cycle) (module M00165, partly present):
1. CO2 + D-Ribulose 1,5-bisphosphate => 3-Phospho-D-glycerate. Reaction R00024.
2. 3-Phospho-D-glycerate => 3-Phospho-D-glyceroyl phosphate. Reaction R01512.
3. 3-Phospho-D-glyceroyl phosphate => D-Glyceraldehyde 3-phosphate. D-Glyceraldehyde 3-phosphate + Orthophosphate + NAD+ <=> 3-Phospho-D-glyceroyl phosphate + NADH + H+ (R01061, EC 1.2.1.12). Catalysed by glyceraldehyde 3-phosphate dehydrogenase (phosphorylating): gap (ACE94K_21600).
4. D-Glyceraldehyde 3-phosphate <=> Glycerone phosphate (R01015, EC 5.3.1.1). Catalysed by triosephosphate isomerase (TIM): tpiA (ACE94K_21840).
5. D-Glyceraldehyde 3-phosphate + Glycerone phosphate => D-Fructose 1,6-bisphosphate. D-Fructose 1,6-bisphosphate <=> Glycerone phosphate + D-Glyceraldehyde 3-phosphate (R01068, EC 4.1.2.13). Catalysed by fructose-bisphosphate aldolase, class II: fbaA (ACE94K_08750).
6. D-Fructose 1,6-bisphosphate => D-Fructose 6-phosphate. D-Fructose 1,6-bisphosphate + H2O <=> D-Fructose 6-phosphate + Orthophosphate (R00762, EC 3.1.3.11). Catalysed by fructose-1,6-bisphosphatase I: fbp (ACE94K_05440).
7. D-Fructose 6-phosphate + D-Glyceraldehyde 3-phosphate => D-Erythrose 4-phosphate + D-Xylulose 5-phosphate. Reaction R01067.
8. D-Erythrose 4-phosphate + Glycerone phosphate => Sedoheptulose 1,7-bisphosphate. Sedoheptulose 1,7-bisphosphate <=> Glycerone phosphate + D-Erythrose 4-phosphate (R01829, EC 4.1.2.13). Catalysed by fructose-bisphosphate aldolase, class II: fbaA.
9. From the product of step 7: D-Erythrose 4-phosphate + D-Fructose 6-phosphate => Sedoheptulose 7-phosphate + D-Glyceraldehyde 3-phosphate. Sedoheptulose 7-phosphate + D-Glyceraldehyde 3-phosphate <=> D-Erythrose 4-phosphate + D-Fructose 6-phosphate (R08575, EC 2.2.1.2). Catalysed by transaldolase: fsa (ACE94K_18955).
10. From the product of step 8: Sedoheptulose 1,7-bisphosphate => Sedoheptulose 7-phosphate. Reaction R01845.
11. Sedoheptulose 7-phosphate + D-Glyceraldehyde 3-phosphate => D-Ribose 5-phosphate + D-Xylulose 5-phosphate. Reaction R01641.
12. D-Ribose 5-phosphate <=> D-Ribulose 5-phosphate (R01056, EC 5.3.1.6). Catalysed by ribose 5-phosphate isomerase B: rpiB (ACE94K_03675).
13. From the product of step 11: D-Xylulose 5-phosphate => D-Ribulose 5-phosphate. Reaction R01529.
14. D-Ribulose 5-phosphate => D-Ribulose 1,5-bisphosphate. Reaction R01523.

Further reactions:
  Oxaloacetate => (S)-Malate. (S)-Malate + NAD+ <=> Oxaloacetate + NADH + H+ (R00342, EC 1.1.1.37). Catalysed by malate dehydrogenase: mdh (ACE94K_09320).
  Oxaloacetate => Phosphoenolpyruvate. ATP + Oxaloacetate <=> ADP + Phosphoenolpyruvate + CO2 (R00341, EC 4.1.1.49). Catalysed by phosphoenolpyruvate carboxykinase (ATP): pckA (ACE94K_02165), pckA (ACE94K_08295).
